Pathway: Fatty acid degradation - Dyadobacter pollutisoli
KEGG pathway dpf00071
Organism: Dyadobacter pollutisoli (Prokaryotes > Bacteria > Bacteroidota > Dyadobacter)
Derived from the reference map by orthology, which does not show that the pathway is active here.
Class: Metabolism > Lipid metabolism

Reactions
- (S)-3-Hydroxyhexadecanoyl-CoA <=> 3-Oxopalmitoyl-CoA. (S)-3-Hydroxyhexadecanoyl-CoA + NAD+ <=> 3-Oxopalmitoyl-CoA + NADH + H+ (R04737, EC 1.1.1.35). Catalysed by 3-hydroxyacyl-CoA dehydrogenase: ON006_24130.
- 3-Oxopalmitoyl-CoA <=> Tetradecanoyl-CoA + Acetyl-CoA. Tetradecanoyl-CoA + Acetyl-CoA <=> CoA + 3-Oxopalmitoyl-CoA (R03991, EC 2.3.1.16). Catalysed by acetyl-CoA acyltransferase: ON006_23980.
- (S)-3-Hydroxytetradecanoyl-CoA <=> 3-Oxotetradecanoyl-CoA. (S)-3-Hydroxytetradecanoyl-CoA + NAD+ <=> 3-Oxotetradecanoyl-CoA + NADH (R04739, EC 1.1.1.35). Catalysed by 3-hydroxyacyl-CoA dehydrogenase: ON006_24130.
- 3-Oxotetradecanoyl-CoA <=> Lauroyl-CoA + Acetyl-CoA. Lauroyl-CoA + Acetyl-CoA <=> CoA + 3-Oxotetradecanoyl-CoA (R03858, EC 2.3.1.16). Catalysed by acetyl-CoA acyltransferase: ON006_23980.
- (S)-3-Hydroxydodecanoyl-CoA <=> 3-Oxododecanoyl-CoA. (S)-3-Hydroxydodecanoyl-CoA + NAD+ <=> 3-Oxododecanoyl-CoA + NADH + H+ (R04741, EC 1.1.1.35). Catalysed by 3-hydroxyacyl-CoA dehydrogenase: ON006_24130.
- 3-Oxododecanoyl-CoA <=> Decanoyl-CoA + Acetyl-CoA. Decanoyl-CoA + Acetyl-CoA <=> CoA + 3-Oxododecanoyl-CoA (R04742, EC 2.3.1.16). Catalysed by acetyl-CoA acyltransferase: ON006_23980.
- (S)-Hydroxydecanoyl-CoA <=> 3-Oxodecanoyl-CoA. (S)-Hydroxydecanoyl-CoA + NAD+ <=> 3-Oxodecanoyl-CoA + NADH + H+ (R04743, EC 1.1.1.35). Catalysed by 3-hydroxyacyl-CoA dehydrogenase: ON006_24130.
- 3-Oxodecanoyl-CoA <=> Octanoyl-CoA + Acetyl-CoA. Octanoyl-CoA + Acetyl-CoA <=> CoA + 3-Oxodecanoyl-CoA (R03778, EC 2.3.1.16). Catalysed by acetyl-CoA acyltransferase: ON006_23980.
- (S)-3-Hydroxyoctanoyl-CoA <=> 3-Oxooctanoyl-CoA. (S)-3-Hydroxyoctanoyl-CoA + NAD+ <=> 3-Oxooctanoyl-CoA + NADH + H+ (R04745, EC 1.1.1.35). Catalysed by 3-hydroxyacyl-CoA dehydrogenase: ON006_24130.
- 3-Oxooctanoyl-CoA <=> Hexanoyl-CoA + Acetyl-CoA. Hexanoyl-CoA + Acetyl-CoA <=> CoA + 3-Oxooctanoyl-CoA (R04747, EC 2.3.1.16). Catalysed by acetyl-CoA acyltransferase: ON006_23980.
- Hexanoyl-CoA => trans-Hex-2-enoyl-CoA. Hexanoyl-CoA + FAD <=> trans-Hex-2-enoyl-CoA + FADH2 (R04751, EC 1.3.8.1). Catalysed by butyryl-CoA dehydrogenase: ON006_20135.
- (S)-Hydroxyhexanoyl-CoA <=> 3-Oxohexanoyl-CoA. (S)-Hydroxyhexanoyl-CoA + NAD+ <=> 3-Oxohexanoyl-CoA + NADH + H+ (R04748, EC 1.1.1.35). Catalysed by 3-hydroxyacyl-CoA dehydrogenase: ON006_24130.
- 3-Oxohexanoyl-CoA <=> Butanoyl-CoA + Acetyl-CoA. Acetyl-CoA + Butanoyl-CoA <=> CoA + 3-Oxohexanoyl-CoA (R01177, EC 2.3.1.16, 2.3.1.9). Catalysed by acetyl-CoA C-acetyltransferase: ON006_16350; acetyl-CoA acyltransferase: ON006_23980.
- Butanoyl-CoA => Crotonoyl-CoA. Butanoyl-CoA + FAD <=> FADH2 + Crotonoyl-CoA (R01175, EC 1.3.8.1). Catalysed by butyryl-CoA dehydrogenase: ON006_20135.
- (S)-3-Hydroxybutanoyl-CoA <=> Acetoacetyl-CoA. (S)-3-Hydroxybutanoyl-CoA + NAD+ <=> Acetoacetyl-CoA + NADH + H+ (R01975, EC 1.1.1.35). Catalysed by 3-hydroxyacyl-CoA dehydrogenase: ON006_24130.
- Acetoacetyl-CoA <=> Acetyl-CoA. 2 Acetyl-CoA <=> CoA + Acetoacetyl-CoA (R00238, EC 2.3.1.16, 2.3.1.9). Catalysed by acetyl-CoA C-acetyltransferase: ON006_16350; acetyl-CoA acyltransferase: ON006_23980.
- Hexadecanoic acid <=> Palmitoyl-CoA. ATP + Hexadecanoic acid + CoA <=> AMP + Palmitoyl-CoA + Diphosphate (R01280, EC 6.2.1.3). Catalysed by long-chain-fatty-acid---CoA ligase: ON006_21920.
- Glutaryl-CoA => Crotonoyl-CoA. Glutaryl-CoA + FAD <=> FADH2 + Crotonoyl-CoA + CO2 (R02487, EC 1.3.8.6). Catalysed by glutaryl-CoA dehydrogenase: ON006_17490.
- Primary alcohol <=> Aldehyde. Primary alcohol + NAD+ <=> Aldehyde + NADH + H+ (R00623, EC 1.1.1.1). Catalysed by alcohol dehydrogenase, propanol-preferring: ON006_04965, adhP (ON006_05060), adhP (ON006_05765).
- Aldehyde <=> Fatty acid. Aldehyde + NAD+ + H2O <=> Fatty acid + NADH + H+ (R00631, EC 1.2.1.3). Catalysed by aldehyde dehydrogenase (NAD+): ON006_15040.

Modules complete in this genome
- beta-Oxidation, acyl-CoA synthesis (M00086)
